Organism: Stenotrophomonas daejeonensis. Proteins placed by automatic annotation (unreviewed entries).

Sub-pathway: IMP from 5-formamido-1-(5-phospho-D-ribosyl)imidazole-4-carboxamide
Step 1 of 1: IMP cyclohydrolase (EC 3.5.4.10); phosphoribosylaminoimidazolecarboxamide formyltransferase (EC 2.1.2.3). Genes: purH (ABB34_04080, A0A0R0E8D6)
  IMP + H2O = 5-formamido-1-(5-phospho-D-ribosyl)imidazole-4-carboxamide [RHEA:18445]
  (6R)-10-formyltetrahydrofolate + 5-amino-1-(5-phospho-beta-D-ribosyl)imidazole-4-carboxamide = 5-formamido-1-(5-phospho-D-ribosyl)imidazole-4-carboxamide + (6S)-5,6,7,8-tetrahydrofolate [RHEA:22192]

Sub-pathway: N(1)-(5-phospho-D-ribosyl)glycinamide from 5-phospho-alpha-D-ribose 1-diphosphate
Step 1 of 2: amidophosphoribosyltransferase (EC 2.4.2.14). Genes: purF (ABB34_01510, A0A0R0E2U6)
  5-phospho-beta-D-ribosylamine + L-glutamate + diphosphate = 5-phospho-alpha-D-ribose 1-diphosphate + L-glutamine + H2O [RHEA:14905]
Step 2 of 2: phosphoribosylamine--glycine ligase (EC 6.3.4.13). Genes: purD (ABB34_04090, A0A0R0EC27)
  5-phospho-beta-D-ribosylamine + glycine + ATP = N(1)-(5-phospho-beta-D-ribosyl)glycinamide + ADP + phosphate + H(+) [RHEA:17453]

Sub-pathway: N(2)-formyl-N(1)-(5-phospho-D-ribosyl)glycinamide from N(1)-(5-phospho-D-ribosyl)glycinamide (10-formyl THF route)
Step 1 of 1: phosphoribosylglycinamide formyltransferase 1 (EC 2.1.2.2). Genes: purN (ABB34_03670, A0A0R0E174)
  N(1)-(5-phospho-beta-D-ribosyl)glycinamide + (6R)-10-formyltetrahydrofolate = N(2)-formyl-N(1)-(5-phospho-beta-D-ribosyl)glycinamide + (6S)-5,6,7,8-tetrahydrofolate + H(+) [RHEA:15053]

Sub-pathway: N(2)-formyl-N(1)-(5-phospho-D-ribosyl)glycinamide from N(1)-(5-phospho-D-ribosyl)glycinamide (formate route)
Step 1 of 1: phosphoribosylglycinamide formyltransferase 2 (EC 6.3.1.21). Genes: purT (ABB34_02235, A0A0R0E137)
  N(1)-(5-phospho-beta-D-ribosyl)glycinamide + formate + ATP = N(2)-formyl-N(1)-(5-phospho-beta-D-ribosyl)glycinamide + ADP + phosphate + H(+) [RHEA:24829]

Sub-pathway: 5-amino-1-(5-phospho-D-ribosyl)imidazole from N(2)-formyl-N(1)-(5-phospho-D-ribosyl)glycinamide
Step 1 of 2: phosphoribosylformylglycinamidine synthase (EC 6.3.5.3). Genes: purL (ABB34_10825, A0A0R0DPD7)
  N(2)-formyl-N(1)-(5-phospho-beta-D-ribosyl)glycinamide + L-glutamine + ATP + H2O = 2-formamido-N(1)-(5-O-phospho-beta-D-ribosyl)acetamidine + L-glutamate + ADP + phosphate + H(+) [RHEA:17129]
Step 2 of 2: phosphoribosylformylglycinamidine cyclo-ligase (EC 6.3.3.1). Genes: purM (ABB34_03660, A0A0R0EBV2)
  2-formamido-N(1)-(5-O-phospho-beta-D-ribosyl)acetamidine + ATP = 5-amino-1-(5-phospho-beta-D-ribosyl)imidazole + ADP + phosphate + H(+) [RHEA:23032]

Sub-pathway: 5-amino-1-(5-phospho-D-ribosyl)imidazole-4-carboxylate from 5-amino-1-(5-phospho-D-ribosyl)imidazole (N5-CAIR route)
Step 1 of 2: 5-(carboxyamino)imidazole ribonucleotide synthase (EC 6.3.4.18). Genes: purK (ABB34_08270, A0A0R0E1H8)
  5-amino-1-(5-phospho-beta-D-ribosyl)imidazole + hydrogencarbonate + ATP = 5-carboxyamino-1-(5-phospho-D-ribosyl)imidazole + ADP + phosphate + 2 H(+) [RHEA:19317]
Step 2 of 2: 5-(carboxyamino)imidazole ribonucleotide mutase (EC 5.4.99.18). Genes: purE (ABB34_08265, A0A0R0E469)
  5-carboxyamino-1-(5-phospho-D-ribosyl)imidazole + H(+) = 5-amino-1-(5-phospho-D-ribosyl)imidazole-4-carboxylate [RHEA:13193]

Sub-pathway: 5-amino-1-(5-phospho-D-ribosyl)imidazole-4-carboxamide from 5-amino-1-(5-phospho-D-ribosyl)imidazole-4-carboxylate
Step 1 of 2: phosphoribosylaminoimidazolesuccinocarboxamide synthase (EC 6.3.2.6). Genes: purC (ABB34_10045, A0A0R0E1Y5)
  5-amino-1-(5-phospho-D-ribosyl)imidazole-4-carboxylate + L-aspartate + ATP = (2S)-2-[5-amino-1-(5-phospho-beta-D-ribosyl)imidazole-4-carboxamido]succinate + ADP + phosphate + 2 H(+) [RHEA:22628]
Step 2 of 2: adenylosuccinate lyase (EC 4.3.2.2). Genes: ABB34_02630 (A0A0R0E0G5)
  (2S)-2-[5-amino-1-(5-phospho-beta-D-ribosyl)imidazole-4-carboxamido]succinate = 5-amino-1-(5-phospho-beta-D-ribosyl)imidazole-4-carboxamide + fumarate [RHEA:23920]
  N(6)-(1,2-dicarboxyethyl)-AMP = fumarate + AMP [RHEA:16853]

Sub-pathway: formate from 10-formyl-5,6,7,8-tetrahydrofolate
Step 1 of 1: formyltetrahydrofolate deformylase (EC 3.5.1.10). Genes: purU (ABB34_06200, A0A0R0E768)
  (6R)-10-formyltetrahydrofolate + H2O = (6S)-5,6,7,8-tetrahydrofolate + formate + H(+) [RHEA:19833]

Pathway: IMP biosynthesis via de novo pathway (purine metabolism) in Stenotrophomonas daejeonensis.
